A KEGG organism pathway
Organism: Paenibacillus hunanensis (Prokaryotes > Bacteria > Bacilli > Paenibacillus)
Projected from a reference pathway through KEGG orthologs, so not all of it need apply to this organism.

## Reaction sequence 1
1) alpha-D-Glucose => alpha-D-Glucose 6-phosphate. ATP + alpha-D-Glucose <=> ADP + alpha-D-Glucose 6-phosphate (R01786, EC 2.7.1.2). Catalysed by glucokinase: SK066_21300, SK066_00695.
2) alpha-D-Glucose 6-phosphate <=> D-Fructose 6-phosphate (R13199, EC 5.3.1.9). Catalysed by glucose-6-phosphate isomerase: SK066_17270.
3) D-Fructose 6-phosphate => D-Fructose 1,6-bisphosphate. ATP + D-Fructose 6-phosphate <=> ADP + D-Fructose 1,6-bisphosphate (R00756, EC 2.7.1.11). Catalysed by 6-phosphofructokinase 1: pfkA (SK066_15615).
4) D-Fructose 1,6-bisphosphate <=> Glycerone phosphate + D-Glyceraldehyde 3-phosphate (R01068, EC 4.1.2.13). Catalysed by fructose-bisphosphate aldolase, class II: fba (SK066_00485).
5) Glycerone phosphate <=> D-Glyceraldehyde 3-phosphate. D-Glyceraldehyde 3-phosphate <=> Glycerone phosphate (R01015, EC 5.3.1.1). Catalysed by triosephosphate isomerase (TIM): tpiA (SK066_00775).
6) D-Glyceraldehyde 3-phosphate <=> 3-Phospho-D-glyceroyl phosphate. D-Glyceraldehyde 3-phosphate + Orthophosphate + NAD+ <=> 3-Phospho-D-glyceroyl phosphate + NADH + H+ (R01061, EC 1.2.1.12). Catalysed by glyceraldehyde 3-phosphate dehydrogenase (phosphorylating): gap (SK066_00765).
7) 3-Phospho-D-glyceroyl phosphate <=> 3-Phospho-D-glycerate. ATP + 3-Phospho-D-glycerate <=> ADP + 3-Phospho-D-glyceroyl phosphate (R01512, EC 2.7.2.3). Catalysed by phosphoglycerate kinase: SK066_00770.
8) 3-Phospho-D-glycerate <=> 2-Phospho-D-glycerate. 2-Phospho-D-glycerate <=> 3-Phospho-D-glycerate (R01518, EC 5.4.2.11, 5.4.2.12). Catalysed by 2,3-bisphosphoglycerate-dependent phosphoglycerate mutase: SK066_13655, gpmA (SK066_19705); 2,3-bisphosphoglycerate-independent phosphoglycerate mutase: gpmI (SK066_00780); 2,3-bisphosphoglycerate-dependent phosphoglycerate mutase: SK066_05390.
9) 2-Phospho-D-glycerate <=> Phosphoenolpyruvate. 2-Phospho-D-glycerate <=> Phosphoenolpyruvate + H2O (R00658, EC 4.2.1.11). Catalysed by enolase 1/2/3: eno (SK066_00785).
10) Phosphoenolpyruvate => Pyruvate. ATP + Pyruvate <=> ADP + Phosphoenolpyruvate (R00200, EC 2.7.1.40). Catalysed by pyruvate kinase: pyk (SK066_16110), pyk (SK066_01125).

## Reaction sequence 2
1) Pyruvate + Thiamin diphosphate => 2-(alpha-Hydroxyethyl)thiamine diphosphate. Pyruvate + Thiamin diphosphate <=> 2-(alpha-Hydroxyethyl)thiamine diphosphate + CO2 (R00014, EC 1.2.4.1). Catalysed by pyruvate dehydrogenase E1 component subunit alpha: pdhA (SK066_10610); pyruvate dehydrogenase E1 component subunit beta: SK066_10615.
2) 2-(alpha-Hydroxyethyl)thiamine diphosphate + Enzyme N6-(lipoyl)lysine <=> [Dihydrolipoyllysine-residue acetyltransferase] S-acetyldihydrolipoyllysine + Thiamin diphosphate (R03270, EC 1.2.4.1). Catalysed by pyruvate dehydrogenase E1 component subunit alpha: pdhA; pyruvate dehydrogenase E1 component subunit beta: SK066_10615.
3) [Dihydrolipoyllysine-residue acetyltransferase] S-acetyldihydrolipoyllysine <=> Acetyl-CoA + Enzyme N6-(dihydrolipoyl)lysine. Acetyl-CoA + Enzyme N6-(dihydrolipoyl)lysine <=> CoA + [Dihydrolipoyllysine-residue acetyltransferase] S-acetyldihydrolipoyllysine (R02569, EC 2.3.1.12). Catalysed by pyruvate dehydrogenase E2 component (dihydrolipoyllysine-residue acetyltransferase): SK066_10620.
- Alternative to steps 1-3: Pyruvate => Acetyl-CoA. Pyruvate + CoA + NAD+ <=> Acetyl-CoA + CO2 + NADH + H+ (R00209, EC 1.2.1.104). Catalysed by pyruvate dehydrogenase E1 component subunit alpha: pdhA; pyruvate dehydrogenase E1 component subunit beta: SK066_10615; dihydrolipoyl dehydrogenase: lpdA (SK066_09000), lpdA (SK066_10625); pyruvate dehydrogenase E2 component (dihydrolipoyllysine-residue acetyltransferase): SK066_10620.
4) Enzyme N6-(dihydrolipoyl)lysine <=> Enzyme N6-(lipoyl)lysine. Enzyme N6-(dihydrolipoyl)lysine + NAD+ <=> Enzyme N6-(lipoyl)lysine + NADH + H+ (R07618, EC 1.8.1.4). Catalysed by dihydrolipoyl dehydrogenase: lpdA.

## Further reactions
- D-Fructose 1,6-bisphosphate => D-Fructose 6-phosphate. D-Fructose 1,6-bisphosphate + H2O <=> D-Fructose 6-phosphate + Orthophosphate (R00762, EC 3.1.3.11). Catalysed by fructose-1,6-bisphosphatase II: glpX (SK066_12225).
- alpha-D-Glucose <=> beta-D-Glucose (R01602, EC 5.1.3.3). Catalysed by aldose 1-epimerase: SK066_13345, SK066_04965.
- beta-D-Glucose => beta-D-Glucose 6-phosphate. ATP + beta-D-Glucose <=> ADP + beta-D-Glucose 6-phosphate (R01600, EC 2.7.1.2). Catalysed by glucokinase: SK066_21300, SK066_00695.
- alpha-D-Glucose 6-phosphate <=> beta-D-Glucose 6-phosphate (R02739, EC 5.3.1.9). Catalysed by glucose-6-phosphate isomerase: SK066_17270.
- alpha-D-Glucose 6-phosphate <=> beta-D-Fructose 6-phosphate (R02740, EC 5.3.1.9). Catalysed by glucose-6-phosphate isomerase: SK066_17270.
- Acetate => Acetyl-CoA. ATP + Acetate + CoA <=> AMP + Diphosphate + Acetyl-CoA (R00235, EC 6.2.1.1). Catalysed by acetyl-CoA synthetase: SK066_12360, acsA (SK066_13020).
- Acetaldehyde <=> Acetate. Acetaldehyde + NAD+ + H2O <=> Acetate + NADH + H+ (R00710, EC 1.2.1.3). Catalysed by aldehyde dehydrogenase (NAD+): SK066_21590.
- (S)-Lactate <=> Pyruvate. (S)-Lactate + NAD+ <=> Pyruvate + NADH + H+ (R00703, EC 1.1.1.27). Catalysed by L-lactate dehydrogenase: SK066_11665, SK066_21550.
- Ethanol <=> Acetaldehyde. Ethanol + NADP+ <=> Acetaldehyde + NADPH + H+ (R00746, EC 1.1.1.2). Catalysed by alcohol dehydrogenase (NADP+): SK066_11380.
- Ethanol <=> Acetaldehyde. Ethanol + NAD+ <=> Acetaldehyde + NADH + H+ (R00754, EC 1.1.1.1). Catalysed by S-(hydroxymethyl)glutathione dehydrogenase / alcohol dehydrogenase: SK066_12270; acetaldehyde dehydrogenase / alcohol dehydrogenase: adhE (SK066_08770).
- D-Glucose 1-phosphate <=> alpha-D-Glucose 6-phosphate (R00959, EC 5.4.2.2). Catalysed by phosphoglucomutase: SK066_03255.
- D-Glucose => alpha-D-Glucose 6-phosphate. Protein N(pi)-phospho-L-histidine + D-Glucose <=> Protein histidine + alpha-D-Glucose 6-phosphate (R02738, EC 2.7.1.199). Catalysed by sugar PTS system EIIA component: SK066_00975; maltose/glucose PTS system EIICB component: SK066_03880; glucose PTS system EIICBA or EIICB component: ptsG (SK066_06490), SK066_08240.
- Salicin => Salicin 6-phosphate. Protein N(pi)-phospho-L-histidine + Salicin <=> Protein histidine + Salicin 6-phosphate (R04394, EC 2.7.1.-). Catalysed by sugar PTS system EIIA component: SK066_00975.
- Salicin 6-phosphate => beta-D-Glucose 6-phosphate. Salicin 6-phosphate + H2O <=> Salicyl alcohol + beta-D-Glucose 6-phosphate (R05134, EC 3.2.1.86). Catalysed by 6-phospho-beta-glucosidase: SK066_06960, SK066_10340, SK066_10995, bglA (SK066_22615).
- Arbutin => Arbutin 6-phosphate. Protein N(pi)-phospho-L-histidine + Arbutin <=> Protein histidine + Arbutin 6-phosphate (R05132, EC 2.7.1.-). Catalysed by sugar PTS system EIIA component: SK066_00975.
- Arbutin 6-phosphate => beta-D-Glucose 6-phosphate. Arbutin 6-phosphate + H2O <=> Hydroquinone + beta-D-Glucose 6-phosphate (R05133, EC 3.2.1.86). Catalysed by 6-phospho-beta-glucosidase: SK066_06960, SK066_10340, SK066_10995, bglA.

Name of this pathway: Glycolysis / Gluconeogenesis - Paenibacillus hunanensis
KEGG pathway phk00010
Class: Metabolism > Carbohydrate metabolism

## Modules complete in this genome
- Glycolysis, core module involving three-carbon compounds (M00002)
- Glycolysis (Embden-Meyerhof pathway), glucose => pyruvate (M00001)
- Pyruvate oxidation, pyruvate => acetyl-CoA (M00307)
